Organism: Alligator sinensis. Proteins placed by automatic annotation (unreviewed entries).

Sub-pathway: D-glyceraldehyde 3-phosphate and beta-D-fructose 6-phosphate from D-ribose 5-phosphate and D-xylulose 5-phosphate (non-oxidative stage)
Step 2 of 3: transaldolase (EC 2.2.1.2). Genes: TALDO1 (A0A1U7R8Q2)
  D-sedoheptulose 7-phosphate + D-glyceraldehyde 3-phosphate = D-erythrose 4-phosphate + beta-D-fructose 6-phosphate [RHEA:17053]

Sub-pathway: D-ribulose 5-phosphate from D-glucose 6-phosphate (oxidative stage)
Step 1 of 3: glucose-6-phosphate dehydrogenase (NADP(+)) (EC 1.1.1.49); glucose-6-phosphate dehydrogenase [NAD(P)(+)] (EC 1.1.1.363). Genes: G6PD (A0A3Q0H3G2)
  D-glucose 6-phosphate + NADP(+) = 6-phospho-D-glucono-1,5-lactone + NADPH + H(+) [RHEA:15841]
Step 2 of 3: 6-phosphogluconolactonase (EC 3.1.1.31). Genes: PGLS (A0A1U7SWA2)
  6-phospho-D-glucono-1,5-lactone + H2O = 6-phospho-D-gluconate + H(+) [RHEA:12556]
Step 2 of 3: 6-phosphogluconolactonase (EC 3.1.1.31); glucose-6-phosphate dehydrogenase (NADP(+)) (EC 1.1.1.49); glucose-6-phosphate dehydrogenase [NAD(P)(+)] (EC 1.1.1.363); glucose 1-dehydrogenase [NAD(P)(+)] (EC 1.1.1.47). Genes: H6PD (A0A3Q0FIH0)
  6-phospho-D-glucono-1,5-lactone + H2O = 6-phospho-D-gluconate + H(+) [RHEA:12556]
  D-glucose 6-phosphate + NADP(+) = 6-phospho-D-glucono-1,5-lactone + NADPH + H(+) [RHEA:15841]
  D-glucose 6-phosphate + NAD(+) = 6-phospho-D-glucono-1,5-lactone + NADH + H(+) [RHEA:38215]
  D-glucose 6-sulfate + NADP(+) = 6-sulfo-D-glucono-1,5-lactone + NADPH + H(+) [RHEA:62080]
  D-glucose + NAD(+) = D-glucono-1,5-lactone + NADH + H(+) [RHEA:14293]
  D-glucosamine 6-phosphate + NADP(+) = 2-amino-2-deoxy-6-phospho-D-glucono-1,5-lactone + NADPH + 2 H(+) [RHEA:62088]
  D-galactose 6-phosphate + NADP(+) = 6-phospho-D-galactono-1,5-lactone + NADPH + H(+) [RHEA:62072]
  D-galactose 6-phosphate + NAD(+) = 6-phospho-D-galactono-1,5-lactone + NADH + H(+) [RHEA:62076]
  D-glucose + NADP(+) = D-glucono-1,5-lactone + NADPH + H(+) [RHEA:14405]
  2-deoxy-D-glucose 6-phosphate + NADP(+) = 2-deoxy-6-phospho-D-glucono-1,5-lactone + NADPH + H(+) [RHEA:62068]
  2-deoxy-D-glucose 6-phosphate + NAD(+) = 2-deoxy-6-phospho-D-glucono-1,5-lactone + NADH + H(+) [RHEA:62064]
Step 3 of 3: phosphogluconate dehydrogenase (NADP(+)-dependent, decarboxylating) (EC 1.1.1.44). Genes: PGD (A0A1U8DAU9)
  6-phospho-D-gluconate + NADP(+) = D-ribulose 5-phosphate + CO2 + NADPH [RHEA:10116]

Not placed at a step:
Other members. Genes: RPIA (A0A1U7SBZ1)

Pathway: pentose phosphate pathway (carbohydrate degradation) in Alligator sinensis.
